A KEGG organism pathway
Organism: Candidatus Methylopumilus turicensis (Prokaryotes > Bacteria > Betaproteobacteria > Methylopumilus)
The steps and any description are KEGG's general ones. This genome's genes are matched to them by orthology.

[Reaction sequence 1]
(1) Pyruvate + Thiamin diphosphate => 2-(alpha-Hydroxyethyl)thiamine diphosphate. Pyruvate + Thiamin diphosphate <=> 2-(alpha-Hydroxyethyl)thiamine diphosphate + CO2 (R00014, EC 1.2.4.1). Catalysed by pyruvate dehydrogenase E1 component: aceE (BN1209_1269).
(2) 2-(alpha-Hydroxyethyl)thiamine diphosphate + Enzyme N6-(lipoyl)lysine <=> [Dihydrolipoyllysine-residue acetyltransferase] S-acetyldihydrolipoyllysine + Thiamin diphosphate (R03270, EC 1.2.4.1). Catalysed by pyruvate dehydrogenase E1 component: aceE.
(3) [Dihydrolipoyllysine-residue acetyltransferase] S-acetyldihydrolipoyllysine <=> Acetyl-CoA + Enzyme N6-(dihydrolipoyl)lysine. Acetyl-CoA + Enzyme N6-(dihydrolipoyl)lysine <=> CoA + [Dihydrolipoyllysine-residue acetyltransferase] S-acetyldihydrolipoyllysine (R02569, EC 2.3.1.12). Catalysed by pyruvate dehydrogenase E2 component (dihydrolipoyllysine-residue acetyltransferase): pdhB (BN1209_1270).
  Alternative to steps 1-3: Pyruvate => Acetyl-CoA. Pyruvate + CoA + NAD+ <=> Acetyl-CoA + CO2 + NADH + H+ (R00209, EC 1.2.1.104). Catalysed by pyruvate dehydrogenase E1 component: aceE; dihydrolipoyl dehydrogenase: BN1209_1271; pyruvate dehydrogenase E2 component (dihydrolipoyllysine-residue acetyltransferase): pdhB.
(4) Enzyme N6-(dihydrolipoyl)lysine <=> Enzyme N6-(lipoyl)lysine. Enzyme N6-(dihydrolipoyl)lysine + NAD+ <=> Enzyme N6-(lipoyl)lysine + NADH + H+ (R07618, EC 1.8.1.4). Catalysed by dihydrolipoyl dehydrogenase: BN1209_1271.

[Reaction sequence 2 (genes listed for only part of it)]
(1) alpha-D-Glucose => alpha-D-Glucose 6-phosphate. Reaction R01786 or R02189 or R09085. No gene is listed for this step.
(2) alpha-D-Glucose 6-phosphate <=> D-Fructose 6-phosphate (R13199, EC 5.3.1.9). Catalysed by glucose-6-phosphate isomerase: pgi (BN1209_0914).
(3) D-Fructose 6-phosphate => D-Fructose 1,6-bisphosphate. Reaction R00756 or R05805. No gene is listed for this step.
(4) D-Fructose 1,6-bisphosphate <=> Glycerone phosphate + D-Glyceraldehyde 3-phosphate. Reaction R01068. No gene is listed for this step.
(5) Glycerone phosphate <=> D-Glyceraldehyde 3-phosphate. D-Glyceraldehyde 3-phosphate <=> Glycerone phosphate (R01015, EC 5.3.1.1). Catalysed by triosephosphate isomerase (TIM): tpiA (BN1209_1263).
(6) D-Glyceraldehyde 3-phosphate <=> 3-Phospho-D-glyceroyl phosphate. D-Glyceraldehyde 3-phosphate + Orthophosphate + NAD+ <=> 3-Phospho-D-glyceroyl phosphate + NADH + H+ (R01061, EC 1.2.1.12). Catalysed by glyceraldehyde 3-phosphate dehydrogenase (phosphorylating): gapA (BN1209_1512).
(7) 3-Phospho-D-glyceroyl phosphate <=> 3-Phospho-D-glycerate. ATP + 3-Phospho-D-glycerate <=> ADP + 3-Phospho-D-glyceroyl phosphate (R01512, EC 2.7.2.3). Catalysed by phosphoglycerate kinase: pgk (BN1209_1511).
(8) 3-Phospho-D-glycerate <=> 2-Phospho-D-glycerate. 2-Phospho-D-glycerate <=> 3-Phospho-D-glycerate (R01518, EC 5.4.2.12). Catalysed by 2,3-bisphosphoglycerate-independent phosphoglycerate mutase: gpmI (BN1209_0382).
(9) 2-Phospho-D-glycerate <=> Phosphoenolpyruvate. 2-Phospho-D-glycerate <=> Phosphoenolpyruvate + H2O (R00658, EC 4.2.1.11). Catalysed by enolase 1/2/3: eno (BN1209_0558).
(10) Phosphoenolpyruvate => Pyruvate. Reaction R00200. No gene is listed for this step.

[Further reactions]
  alpha-D-Glucose 6-phosphate <=> beta-D-Glucose 6-phosphate (R02739, EC 5.1.3.15, 5.3.1.9). Catalysed by glucose-6-phosphate 1-epimerase: BN1209_0282; glucose-6-phosphate isomerase: pgi.
  alpha-D-Glucose 6-phosphate <=> beta-D-Fructose 6-phosphate (R02740, EC 5.3.1.9). Catalysed by glucose-6-phosphate isomerase: pgi.
  Acetate => Acetyl-CoA. ATP + Acetate + CoA <=> AMP + Diphosphate + Acetyl-CoA (R00235, EC 6.2.1.1). Catalysed by acetyl-CoA synthetase: acs (BN1209_0717), acs (BN1209_0528), BN1209_0544.
  Acetaldehyde <=> Acetate. Acetaldehyde + NADP+ + H2O <=> Acetate + NADPH + H+ (R00711, EC 1.2.1.-). Catalysed by aldehyde dehydrogenase: aldB (BN1209_0674).
  D-Glucose 1-phosphate <=> alpha-D-Glucose 6-phosphate (R00959, EC 5.4.2.2). Catalysed by phosphoglucomutase: pgm (BN1209_1130); phosphomannomutase / phosphoglucomutase: pgm (BN1209_1132).

Name of this pathway: Glycolysis / Gluconeogenesis - Candidatus Methylopumilus turicensis
KEGG pathway mbac00010
Class: Metabolism > Carbohydrate metabolism

[Modules complete in this genome]
  Pyruvate oxidation, pyruvate => acetyl-CoA (M00307)
